Organism: Negativicoccus succinicivorans. Proteins placed by automatic annotation (unreviewed entries).

Sub-pathway: (S)-malate from fumarate
Step 1 of 1: fumarate hydratase (EC 4.2.1.2). Genes: fumC (HNR45_000388, A0A841R3E5)
  (S)-malate = fumarate + H2O [RHEA:12460]

Pathway: tricarboxylic acid cycle (carbohydrate metabolism) in Negativicoccus succinicivorans.
